D-ribose degradation in Brucella canis ATCC 23365

Class: Carbohydrate metabolism. Proteins placed by automatic annotation (unreviewed entries).

Sub-pathway: D-ribose 5-phosphate from beta-D-ribopyranose
Step 2 of 2: ribokinase (EC 2.7.1.15). Genes: rbsK (BCAN_B0007, A9MDC6)
  D-ribose + ATP = D-ribose 5-phosphate + ADP + H(+) [RHEA:13697]
